A KEGG organism pathway
Organism: Nomia melanderi (Alkali bee) (Eukaryotes > Animals > Insects > Hymenoptera)
Derived from the reference map by orthology, which does not show that the pathway is active here.

[Interactions and regulation (reference wiring, genes placed by orthology)]
116430273 [CALM]/116424007 [CALM]/116431367 [CALM] binds ninaC/116429007 [MYO3].
ninaC/116429007 [MYO3] binds 116428897 [ACTB_G1].
Arr2 binds ninaC/116429007 [MYO3].
Galphaq/Gbeta76C/Ggamma30A activates Plc21C/116429214 [PLCB]/116430051 [PLCB].
Plc21C/116429214 [PLCB]/116430051 [PLCB] activates Diacylglycerol and D-myo-Inositol 1,4,5-trisphosphate.
Diacylglycerol activates Pkc53E.
Pkc53E activates Trpgamma/trp/116425630 [TRPC4] by phosphorylation.
D-myo-Inositol 1,4,5-trisphosphate activates 116431679 [ITPR1].
CaMKII inhibits Arr2 by phosphorylation.
Arachidonate activates Trpgamma/trp/116425630 [TRPC4].
Calcium cation activates Pkc53E.
Calcium cation binds 116430273 [CALM]/116424007 [CALM]/116431367 [CALM].
Arr2 changes state to Arr2.
Calcium cation acts indirectly on Trpgamma/trp/116425630 [TRPC4].

[Genes]
Galphaq (116427673): guanine nucleotide-binding protein G(q) subunit alpha isoform X1 [K04634]
Gbeta76C (116425938): guanine nucleotide-binding protein subunit beta-2 [K07972]
Ggamma30A (116428113): guanine nucleotide-binding protein subunit gamma-e [K04547]
116429214: 1-phosphatidylinositol 4,5-bisphosphate phosphodiesterase-like isoform X1 [K05858; EC 3.1.4.11]
116430051: 1-phosphatidylinositol 4,5-bisphosphate phosphodiesterase-like [K05858; EC 3.1.4.11]
Plc21C (116432628): 1-phosphatidylinositol 4,5-bisphosphate phosphodiesterase classes I and II isoform X1 [K05858; EC 3.1.4.11]
Trpgamma (116430144): transient receptor potential-gamma protein-like isoform X1 [K04967]
trp (116423863): transient receptor potential protein isoform X1 [K04967]
116425630: short transient receptor potential channel 4-like [K04967]
trpl (116429502): transient-receptor-potential-like protein [K13803]
Pkc53E (116428270): protein kinase C, brain isozyme isoform X1 [K02677; EC 2.7.11.13]
116430273: calmodulin-beta-like isoform X1 [K02183]
116424007: calmodulin [K02183]
116431367: calmodulin-like protein 4 [K02183]
116429007: myosin-IIIb-like isoform X1 [K08834; EC 2.7.11.1]
ninaC (116433538): neither inactivation nor afterpotential protein C isoform X1 [K08834; EC 2.7.11.1]
116428897: actin-5C [K05692]
Arr2 (116428408): arrestin homolog [K13805]
116431679: inositol 1,4,5-trisphosphate receptor isoform X1 [K04958]
Gprk1 (116431916): G protein-coupled receptor kinase 1 isoform X1 [K00910; EC 2.7.11.15]
CaMKII (116432439): calcium/calmodulin-dependent protein kinase type II delta chain isoform X1 [K04515; EC 2.7.11.17]
inaE (116424823): sn1-specific diacylglycerol lipase alpha isoform X1 [K13806; EC 3.1.1.116]
116433385: sn1-specific diacylglycerol lipase beta-like [K13806; EC 3.1.1.116]

Name of this pathway: Phototransduction - fly - Nomia melanderi (Alkali bee)
KEGG pathway nmea04745
Class: Organismal Systems > Sensory system
